Glycosphingolipid biosynthesis - globo and isoglobo series - Calliphora vicina (urban bluebottle blowfly)
KEGG pathway cvj00603
Organism: Calliphora vicina (urban bluebottle blowfly) (Eukaryotes > Animals > Insects > Diptera)
The steps and any description are KEGG's general ones. This genome's genes are matched to them by orthology.
Only part of this genome's gene assignments is listed here.
Class: Metabolism > Glycan biosynthesis and metabolism

## Reactions
- Lactosylceramide => Globotriaosylceramide. UDP-D-galactose + Lactosylceramide <=> UDP + Globotriaosylceramide (R05960, EC 2.4.1.228). Catalysed by lactosylceramide 4-alpha-galactosyltransferase: alpha4GT1 (135959595).
- Globoside => Globotriaosylceramide. H2O + Globoside <=> N-Acetyl-D-galactosamine + Globotriaosylceramide (R05963, EC 3.2.1.52). Catalysed by hexosaminidase: 135952090, Hexo1 (135956095), Hexo2 (135956299).
- Forssman antigen => Globoside. H2O + Forssman antigen <=> N-Acetyl-D-galactosamine + Globoside (R05966, EC 3.2.1.49). Catalysed by alpha-N-acetylgalactosaminidase: 135961847.
- Globoside => IV4-alpha-Gal-Gb4Cer. UDP-D-galactose + Globoside <=> UDP + IV4-alpha-Gal-Gb4Cer (R11376, EC 2.4.1.228). Catalysed by lactosylceramide 4-alpha-galactosyltransferase: alpha4GT1.
- NORint => NOR2 antigen. UDP-D-galactose + NORint <=> UDP + NOR2 antigen (R11377, EC 2.4.1.228). Catalysed by lactosylceramide 4-alpha-galactosyltransferase: alpha4GT1.
